# Chromatin organisation > post-translational histone modification > histone deacetylation > HD1 histone deacetylase family > class-II histone deacetylase

Organism: Miscanthus sinensis
Source: MapMan bin assignment (PLAZA 5.0)

Genes assigned to this bin (7):
- Misin03G006400
- Misin03G300400
- Misin05G319600
- Misin06G313000
- Misin16G156200
- Misin17G156800
- MisinT250100

Identifier: 12.3.2.1.2
Parent bin: Chromatin organisation > post-translational histone modification > histone deacetylation > HD1 histone deacetylase family
